Organism: Gallus gallus

Ligands in cell-cell communication lists:
APP: listed by ConnectomeDB2025; inferred from the human pair; PMID 26581893

Receptor: TRPC6